Protein modification > phosphorylation > protein serine/threonine phosphatase superfamily > PPM/PP2C Mn/Mg-dependent phosphatase families > clade A phosphatase
Tarenaya hassleriana, MapMan bin assignment (PLAZA 5.0)

Identifier: 18.4.25.2.1
Parent bin: Protein modification > phosphorylation > protein serine/threonine phosphatase superfamily > PPM/PP2C Mn/Mg-dependent phosphatase families

Genes assigned to this bin (14):
THA.LOC104812232, THA.LOC104803721, THA.LOC104826305, THA.LOC104816581, THA.LOC104811756, THA.LOC104814885, THA.LOC104813952, THA.LOC104817765, THA.LOC104811502, THA.LOC104813496, THA.LOC104799426, THA.LOC104800700, THA.LOC104826830, THA.LOC104804444
